D-glycero-D-manno-heptose 7-phosphate biosynthesis in Cupriavidus lacunae

Class: Carbohydrate biosynthesis. Proteins placed by automatic annotation (unreviewed entries).

Sub-pathway: D-glycero-alpha-D-manno-heptose 7-phosphate and D-glycero-beta-D-manno-heptose 7-phosphate from sedoheptulose 7-phosphate
Step 1 of 1: D-sedoheptulose-7-phosphate isomerase (EC 5.3.1.28). Genes: gmhA (DN412_20725, A0A370NS67)
  2 D-sedoheptulose 7-phosphate = D-glycero-alpha-D-manno-heptose 7-phosphate + D-glycero-beta-D-manno-heptose 7-phosphate [RHEA:27489]
